A KEGG organism pathway
Organism: Dendronephthya gigantea (soft corals) (Eukaryotes > Animals > other Eumetazoa > Cnidarians)
The steps and any description are KEGG's general ones. This genome's genes are matched to them by orthology.

Interactions and regulation (reference wiring, genes placed by orthology)
Key: -> activation, -| inhibition, => induced expression, =| repressed expression, --- binding, -+- dissociation, ..> indirect effect, -/- lost interaction, ... state change.
114532743 [AMFR] -> the complex of 114524434 [RP-L40e]/114532392 [RP-S27Ae] + 114518303 [MFN2] group (114518303 [MFN2], 114519553 [RHOT1], 114529402 [FKBP8], 114524856 [TOM70]) (ubiquitination)
114530087 [TRAF2]/114534740 [TRAF2] -> the complex of 114524434 [RP-L40e]/114532392 [RP-S27Ae] + 114518303 [MFN2] group (ubiquitination)
114516037 [MARCH5] -> the complex of 114524434 [RP-L40e]/114532392 [RP-S27Ae] + 114518303 [MFN2] group (ubiquitination)
114540526 [AMBRA1] -> 114533614 [PINK1]; 114522023 [HUWE1]
114522023 [HUWE1] -> the complex of 114524434 [RP-L40e]/114532392 [RP-S27Ae] + 114518303 [MFN2] group (ubiquitination)
the complex of 114533614 [PINK1] + 114524877 [TOM40]/114543729 [TOM40] + 114524856 [TOM70] + 114519965 [TOM20] -> 114518502 [SIAH1]; 114533872 [ARIH1]; 114525674 [BECN]/114541962 [BECN]
the complex of 114533614 [PINK1] + 114524877 [TOM40]/114543729 [TOM40] + 114524856 [TOM70] + 114519965 [TOM20] -> 114541205 [PARK2]/114541208 [PARK2]/114541209 [PARK2] (phosphorylation)
114533872 [ARIH1] -> the complex of 114524434 [RP-L40e]/114532392 [RP-S27Ae] + 114518303 [MFN2] group (ubiquitination)
114518502 [SIAH1] -> the complex of 114524434 [RP-L40e]/114532392 [RP-S27Ae] + 114518303 [MFN2] group (ubiquitination)
114541205 [PARK2]/114541208 [PARK2]/114541209 [PARK2] -> the complex of 114524434 [RP-L40e]/114532392 [RP-S27Ae] + 114518303 [MFN2] group (ubiquitination)
114541205 [PARK2]/114541208 [PARK2]/114541209 [PARK2] -| 114518303 [MFN2]
114518303 [MFN2] --- 114518316 [OPA1]
114520581 [MUL1]/114538275 [MUL1] -> the complex of 114524434 [RP-L40e]/114532392 [RP-S27Ae] + 114518303 [MFN2] group (ubiquitination)
114533538 [TBK1] -> 114521360 [SQSTM1]/114543298 [SQSTM1] (phosphorylation)
114521360 [SQSTM1]/114543298 [SQSTM1] --- 114516507 [GABARAP] group (114516507 [GABARAP], 114518218 [GABARAP], 114522124 [MAP1LC], 114531109 [MAP1LC])
114523603 [USP30] -| 114518303 [MFN2] group
114518303 [MFN2] group --- 114533057 [TAX1BP1]/114534174 [TAX1BP1]; 114521360 [SQSTM1]/114543298 [SQSTM1]; 114517419 [NBR1]
114533057 [TAX1BP1]/114534174 [TAX1BP1] --- 114516507 [GABARAP] group
114517419 [NBR1] --- 114516507 [GABARAP] group
114532616 [CSNK2A]/114531006 [CSNK2B] -| 114528200 [FUNDC1] (phosphorylation)
114528200 [FUNDC1] --- 114516507 [GABARAP] group
114523546 [PGAM5] -| 114528200 [FUNDC1] (dephosphorylation)
114515946 [BNIP3] --- 114516507 [GABARAP] group
114523017 [KRAS] group (114523017 [KRAS], 114526249 [KRAS], 114544282 [KRAS], 114531761 [RRAS2]) -> 114517745 [HIF1A] (indirect effect)
114517745 [HIF1A] => 114515946 [BNIP3]
114528791 [EIF2S1] -> 114529187 [ATF4]
114529187 [ATF4] => 114541205 [PARK2]/114541208 [PARK2]/114541209 [PARK2]
114527520 [JNK] -> 114535859 [JUN]/114542465 [JUN] (phosphorylation)
114529402 [FKBP8] --- 114516507 [GABARAP] group
114520581 [MUL1]/114538275 [MUL1] --- 114516507 [GABARAP] group
114533996 [SAM50] --- 114516507 [GABARAP] group
114518036 [PHB2] --- 114516507 [GABARAP] group
114540561 [MTX] --- 114516507 [GABARAP] group
114530224 [RABGEF1] -> 114517567 [RAB5B]
the complex of 114529281 [MON1] + 114539497 [CCZ1] -> 114521780 [RAB7A]
114541205 [PARK2]/114541208 [PARK2]/114541209 [PARK2] -> 114529969 [MITF] (indirect effect)
114524505 [FIS1] -> 114525460 [TBC1D15]/114531726 [TBC1D15]/114541089 [TBC1D15]
114525460 [TBC1D15]/114531726 [TBC1D15]/114541089 [TBC1D15] -> 114521780 [RAB7A]

Genes
114540526: activating molecule in BECN1-regulated autophagy protein 1-like [K17985]
114533614: serine/threonine-protein kinase PINK1, mitochondrial-like isoform X1 [K05688; EC 2.7.11.1]
114524877: mitochondrial import receptor subunit TOM40 homolog [K11518]
114543729: mitochondrial import receptor subunit TOM40 homolog [K11518]
114519965: mitochondrial import receptor subunit TOM20 homolog [K17770]
114524856: mitochondrial import receptor subunit TOM70-like [K17768]
114541205: E3 ubiquitin-protein ligase parkin-like isoform X1 [K04556; EC 2.3.2.31]
114541208: uncharacterized protein LOC114541208 [K04556; EC 2.3.2.31]
114541209: E3 ubiquitin-protein ligase parkin-like [K04556; EC 2.3.2.31]
114516037: E3 ubiquitin-protein ligase MARCH5-like [K10660; EC 2.3.2.27]
114530087: TNF receptor-associated factor 2-like isoform X1 [K03173; EC 2.3.2.27]
114534740: TNF receptor-associated factor 2-like isoform X1 [K03173; EC 2.3.2.27]
114532743: E3 ubiquitin-protein ligase AMFR-like [K10636; EC 2.3.2.36]
114520581: mitochondrial ubiquitin ligase activator of NFKB 1-like [K15688; EC 2.3.2.27]
114538275: mitochondrial ubiquitin ligase activator of NFKB 1-like [K15688; EC 2.3.2.27]
114522023: E3 ubiquitin-protein ligase HUWE1-like isoform X1 [K10592; EC 2.3.2.26]
114518502: E3 ubiquitin-protein ligase Siah1-like [K04506; EC 2.3.2.27]
114533872: E3 ubiquitin-protein ligase arih1l-like [K11968; EC 2.3.2.31]
114518303: mitofusin-2-like [K06030; EC 3.6.5.-]
114519553: mitochondrial Rho GTPase 1-A-like [K07870; EC 3.6.5.-]
114524434: ubiquitin-60S ribosomal protein L40 [K02927]
114532392: ubiquitin-40S ribosomal protein S27a [K02977]
114533057: tax1-binding protein 1 homolog B-like [K21347]
114534174: tax1-binding protein 1 homolog B-like [K21347]
114521360: sequestosome-1-like [K14381]
114543298: sequestosome-1-like [K14381]
114517419: next to BRCA1 gene 1 protein-like [K17987]
114533538: serine/threonine-protein kinase TBK1-like [K05410; EC 2.7.11.10]
114516507: autophagy-related protein 8-like [K08341]
114518218: gamma-aminobutyric acid receptor-associated protein [K08341]
114522124: microtubule-associated proteins 1A/1B light chain 3A-like isoform X1 [K10435]
114531109: microtubule-associated proteins 1A/1B light chain 3A-like [K10435]
114525674: beclin-1-like [K08334]
114541962: beclin-1-like [K08334]
114523603: ubiquitin carboxyl-terminal hydrolase 30-like [K11851; EC 3.4.19.12]
114523546: serine/threonine-protein phosphatase PGAM5, mitochondrial-like [K15637; EC 3.1.3.16]
114532616: casein kinase II subunit alpha'-like [K03097; EC 2.7.11.1]
114531006: casein kinase II subunit beta [K03115]
114528200: FUN14 domain-containing protein 1-like [K17986]
114515946: BCL2/adenovirus E1B 19 kDa protein-interacting protein 3-like [K15464]
114529402: peptidyl-prolyl cis-trans isomerase FKBP8-like [K09574; EC 5.2.1.8]
114533996: sorting and assembly machinery component 50 homolog A-like [K07277]
114518036: prohibitin-2-like [K17081]
114540561: metaxin-1-like [K17776]
114528791: eukaryotic translation initiation factor 2 subunit 1-like [K03237]
114529187: cyclic AMP-dependent transcription factor ATF-4-like [K04374]
114527520: stress-activated protein kinase JNK-like isoform X1 [K04440; EC 2.7.11.24]
114535859: transcription factor AP-1-like isoform X1 [K04448]
114542465: transcription factor AP-1-like [K04448]
114523017: GTPase HRas [K07827]
114526249: ras-like protein rasD [K07827]
114544282: ras-like protein RAS2 [K07827]
114531761: ras-like protein RAS2 [K07830]
114517745: hypoxia-inducible factor 1-alpha-like isoform X1 [K08268]
114529969: transcription factor E3-like isoform X1 [K09455]
114530224: rab5 GDP/GTP exchange factor-like [K20131]
114517567: ras-related protein Rab-5C-like [K07888, K07889]
114529281: vacuolar fusion protein MON1 homolog A-like [K20195]
114539497: vacuolar fusion protein CCZ1 homolog [K27045]
114521780: ras-related protein rab7 [K07897; EC 3.6.5.2]
114525460: TBC1 domain family member 15-like [K20168]
114531726: TBC1 domain family member 17-like [K20168]
114541089: TBC1 domain family member 15-like [K20168]
114524505: mitochondrial fission 1 protein-like isoform X1 [K17969]
114536268: autophagy-related protein 9A-like [K17907]
114536304: autophagy-related protein 9A-like isoform X1 [K17907]
114518316: dynamin-like 120 kDa protein, mitochondrial isoform X1 [K17079; EC 3.6.5.5]
114535906: transitional endoplasmic reticulum ATPase [K13525]

This pathway is Mitophagy - animal - Dendronephthya gigantea (soft corals).
KEGG pathway dgt04137
Class: Cellular Processes > Transport and catabolism
